Target: RIOK1
Organism: Homo sapiens
Evidence: text mining, prediction, high-throughput screens or automatic expansion of pathway diagrams; not curated as such by hand
Identifier: Q9BRS2
Protein name: Serine/threonine-protein kinase RIO1

Text-mined or predicted regulation:
HIF1A (Hypoxia-inducible factor 1-alpha) regulates transcription of RIOK1 [ARACNe-GTEx, PAZAR, DoRothEA confidence D; PMID 21447827]
Transcription factors without a cited paper, each regulates transcription of RIOK1: CEBPA, CTCF, E2F1, EGR1, ESR1, ETS1, FOS, FOXA1, GATA3, HNF4A, STAT1, TFAP2C [PAZAR, DoRothEA confidence D]; GABPA, MYC [ENCODE-proximal]; GLYR1 [ReMap, DoRothEA confidence D]; TP53 [ARACNe-GTEx, PAZAR, DoRothEA confidence D]